AGORA2 Helicobacter pylori 26695 1MET: ROS detoxification
Organism: Helicobacter pylori 26695 1MET
3 reactions and 5 genes.
Reactions are grouped by the subsystem they have in other AGORA2 strains.

- 2 H+ + 2 superoxide => Hydrogen peroxide + O2 in the cytoplasm. Superoxide Dismutase (EC 1.15.1.1), encoded by Helicobacter_pylori_26695_1MET__.RAST.CDS.404.
- Hydrogen peroxide + Reduced thioredoxin => 2 H2O + Oxidized thioredoxin in the cytoplasm. hydrogen peroxide reductase (thioredoxin) (EC 1.11.1.7), encoded by Helicobacter_pylori_26695_1MET__.RAST.CDS.1534 or Helicobacter_pylori_26695_1MET__.RAST.CDS.861.
- 2 Hydrogen peroxide => 2 H2O + O2 in the cytoplasm. Hydrogen-Peroxide:Hydrogen-Peroxide Oxidoreductase Ec:1.11.1.6, encoded by Helicobacter_pylori_26695_1MET__.RAST.CDS.513 or Helicobacter_pylori_26695_1MET__.RAST.CDS.913.